Organism: Nitrosomonas cryotolerans ATCC 49181. Proteins placed by automatic annotation (unreviewed entries).

Member: glutathione gamma-glutamate hydrolase (EC 3.4.19.13); gamma-glutamyltransferase (EC 2.3.2.2). Genes: SAMN02743940_1102 (A0A1N6HB36)
  an S-substituted glutathione + H2O = an S-substituted L-cysteinylglycine + L-glutamate [RHEA:59468]
  glutathione + H2O = L-cysteinylglycine + L-glutamate [RHEA:28807]
  an N-terminal (5-L-glutamyl)-[peptide] + an alpha-amino acid = 5-L-glutamyl amino acid + an N-terminal L-alpha-aminoacyl-[peptide] [RHEA:23904]

Pathway: glutathione metabolism (sulfur metabolism) in Nitrosomonas cryotolerans ATCC 49181.
